Cell cycle organisation > cytokinesis > phragmoplast microtubule organization > microtubule-based motor protein (Kinesin-10)
Oryza sativa ssp. japonica, MapMan bin assignment (PLAZA 5.0)

Identifier: 13.4.3.4
Parent bin: Cell cycle organisation > cytokinesis > phragmoplast microtubule organization

Genes assigned to this bin (1):
- LOC4331094 (kinesin-like protein KIN-10A)
